Tetrahydrofolate interconversion in Pardalotus punctatus

Class: One-carbon metabolism. Proteins placed by automatic annotation (unreviewed entries).

Member: glycine hydroxymethyltransferase (EC 2.1.2.1). Genes: Shmt1 (PARPUN_R05222, A0A7L3IZM9)
  (6R)-5,10-methylene-5,6,7,8-tetrahydrofolate + glycine + H2O = (6S)-5,6,7,8-tetrahydrofolate + L-serine [RHEA:15481]
Member: methylenetetrahydrofolate reductase (NADPH) (EC 1.5.1.53); methylenetetrahydrofolate reductase [NAD(P)H] (EC 1.5.1.20). Genes: Mthfr (PARPUN_R11829, A0A7L3IAB4)
  (6S)-5-methyl-5,6,7,8-tetrahydrofolate + NADP(+) = (6R)-5,10-methylene-5,6,7,8-tetrahydrofolate + NADPH + H(+) [RHEA:19817]
Member: methenyltetrahydrofolate cyclohydrolase (EC 3.5.4.9); formate--tetrahydrofolate ligase (EC 6.3.4.3). Genes: Mthfd1 (PARPUN_R12812, A0A7L3I0V3)
  (6R)-5,10-methenyltetrahydrofolate + H2O = (6R)-10-formyltetrahydrofolate + H(+) [RHEA:23700]
  (6S)-5,6,7,8-tetrahydrofolate + formate + ATP = (6R)-10-formyltetrahydrofolate + ADP + phosphate [RHEA:20221]
Other members. Genes: Mthfd1l (PARPUN_R03282, A0A7L3HU90), Shmt2 (PARPUN_R03687, A0A7L3IJ76)
